NAC13 targets
Arabidopsis thaliana, PlantRegMap

Transcription factor gene: AT1G32870
Family: NAC
Product: NAC domain protein 13
Method: promoter scan with the factor's binding motif, no further support

Genes with the motif in their promoter (615):
AATP1, ABC4, ABCE3, ABCI9, ACC2, ACT9, ACYB-2, AGL55, AGL56, ALAAT2, ALDH5F1, ALIS5, APE1, ASHR2, ASP2, AT1G02330, AT1G02740, AT1G02750, AT1G03660, AT1G04090, AT1G04540, AT1G05240, AT1G05670, AT1G05700, AT1G05740,
AT1G05925, AT1G05930, AT1G06640, AT1G07500, AT1G07860, AT1G09400, AT1G09410, AT1G09820, AT1G09920, AT1G10790, AT1G11510, AT1G11572, AT1G12150, AT1G12160, AT1G12411, AT1G12630, AT1G12850, AT1G12855, AT1G14315, AT1G14688, AT1G15680, AT1G17310, AT1G17430, AT1G17510, AT1G17910,
AT1G17960, AT1G18060, AT1G19040, AT1G20750, AT1G20760, AT1G21470, AT1G21528, AT1G21529, AT1G21990, AT1G22290, AT1G22510, AT1G23037, AT1G23510, AT1G23600, AT1G23810, AT1G24220, AT1G24250, AT1G24430, AT1G24440, AT1G25141, AT1G26350, AT1G26410, AT1G27260, AT1G27270, AT1G27890,
AT1G28610, AT1G29570, AT1G29870, AT1G30170, AT1G30660, AT1G31000, AT1G31520, AT1G32030, AT1G32250, AT1G33290, AT1G33420, AT1G34050, AT1G34795, AT1G34825, AT1G34830, AT1G34910, AT1G35330, AT1G43010, AT1G45015, AT1G46554, AT1G46912, AT1G46984, AT1G47680, AT1G48190, AT1G48700,
AT1G49140, AT1G49150, AT1G49900, AT1G50100, AT1G50390, AT1G50400, AT1G50870, AT1G50890, AT1G51055, AT1G51120, AT1G51840, AT1G51900, AT1G52300, AT1G52565, AT1G53023, AT1G53366, AT1G53370, AT1G53815, AT1G53820, AT1G54260, AT1G54720, AT1G57565, AT1G57690, AT1G57720, AT1G58310,
AT1G58643, AT1G58936, AT1G59312, AT1G59950, AT1G60995, AT1G61360, AT1G61710, AT1G61880, AT1G62170, AT1G62310, AT1G62820, AT1G62935, AT1G64010, AT1G64020, AT1G65000, AT1G65110, AT1G65150, AT1G65160, AT1G66780, AT1G66930, AT1G67020, AT1G67855, AT1G67870, AT1G69325, AT1G70949,
AT1G72720, AT1G72760, AT1G73066, AT1G73170, AT1G73780, AT1G74410, AT1G75720, AT1G77550, AT1G77560, AT1G78420, AT1G78750, AT1G80470, AT2G02890, AT2G03130, AT2G04050, AT2G04680, AT2G04840, AT2G05420, AT2G07000, AT2G07140, AT2G10260, AT2G10340, AT2G11620, AT2G14800, AT2G15130,
AT2G15670, AT2G17670, AT2G18190, AT2G18340, AT2G18670, AT2G19700, AT2G19890, AT2G20380, AT2G20760, AT2G21195, AT2G21820, AT2G21830, AT2G22360, AT2G23270, AT2G23390, AT2G23830, AT2G23834, AT2G23890, AT2G24370, AT2G24620, AT2G26450, AT2G27700, AT2G28590, AT2G28970, AT2G29220,
AT2G29250, AT2G29360, AT2G29520, AT2G29820, AT2G29850, AT2G30550, AT2G30840, AT2G30942, AT2G31010, AT2G31335, AT2G31410, AT2G31460, AT2G31710, AT2G32050, AT2G32600, AT2G33200, AT2G33796, AT2G34030, AT2G34380, AT2G35430, AT2G36540, AT2G36860, AT2G37478, AT2G37480, AT2G37650,
AT2G38150, AT2G40710, AT2G41445, AT2G41473, AT2G41600, AT2G41610, AT2G42450, AT2G43261, AT2G44710, AT2G48080, AT3G02280, AT3G02468, AT3G02590, AT3G03270, AT3G03405, AT3G03510, AT3G04050, AT3G04200, AT3G05327, AT3G05350, AT3G05950, AT3G06280, AT3G06780, AT3G07640, AT3G07760,
AT3G08620, AT3G09130, AT3G09160, AT3G09330, AT3G09340, AT3G09510, AT3G10350, AT3G10986, AT3G11415, AT3G13500, AT3G14100, AT3G14520, AT3G14700, AT3G14730, AT3G15040, AT3G15420, AT3G15430, AT3G16851, AT3G16960, AT3G17626, AT3G17750, AT3G17845, AT3G18120, AT3G18957, AT3G20180,
AT3G21338, AT3G21570, AT3G21781, AT3G21790, AT3G22080, AT3G22870, AT3G23350, AT3G23680, AT3G24570, AT3G24580, AT3G24780, AT3G24850, AT3G25573, AT3G27900, AT3G28190, AT3G28230, AT3G28510, AT3G28570, AT3G28610, AT3G28950, AT3G29300, AT3G29720, AT3G29830, AT3G30840, AT3G32400,
AT3G42155, AT3G43829, AT3G44180, AT3G44760, AT3G44780, AT3G44783, AT3G46480, AT3G46901, AT3G47610, AT3G49840, AT3G50290, AT3G50674, AT3G52320, AT3G53490, AT3G53970, AT3G54130, AT3G55410, AT3G56740, AT3G57970, AT3G58330, AT3G58877, AT3G59695, AT3G60340, AT3G61035, AT3G61090,
AT3G62260, AT3G63290, AT4G00780, AT4G01180, AT4G01533, AT4G01535, AT4G01640, AT4G02880, AT4G04690, AT4G05260, AT4G05265, AT4G05270, AT4G06740, AT4G07932, AT4G08360, AT4G08730, AT4G08740, AT4G09731, AT4G10010, AT4G11770, AT4G12640, AT4G12735, AT4G13680, AT4G14815, AT4G16015,
AT4G16095, AT4G17270, AT4G17700, AT4G17713, AT4G17780, AT4G19580, AT4G19645, AT4G19800, AT4G19820, AT4G21020, AT4G22310, AT4G22320, AT4G22820, AT4G22940, AT4G25580, AT4G25920, AT4G26170, AT4G26350, AT4G27050, AT4G27400, AT4G27890, AT4G28230, AT4G30310, AT4G30872, AT4G31398,
AT4G32060, AT4G32915, AT4G33900, AT4G35220, AT4G35733, AT4G37409, AT4G38780, AT4G38781, AT4G38790, AT4G39670, AT4G39952, AT5G01075, AT5G01320, AT5G01720, AT5G03020, AT5G03180, AT5G03480, AT5G04267, AT5G04550, AT5G06520, AT5G06890, AT5G06930, AT5G06970, AT5G07600, AT5G07610,
AT5G09620, AT5G09770, AT5G10190, AT5G11130, AT5G12070, AT5G12280, AT5G13210, AT5G14495, AT5G15390, AT5G15853, AT5G16285, AT5G16286, AT5G17970, AT5G21080, AT5G22730, AT5G24040, AT5G24050, AT5G25430, AT5G27310, AT5G28520, AT5G31412, AT5G32597, AT5G33399, AT5G35631, AT5G35640,
AT5G35690, AT5G37160, AT5G37420, AT5G38240, AT5G38930, AT5G38940, AT5G38960, AT5G42290, AT5G42410, AT5G43390, AT5G44065, AT5G44300, AT5G44390, AT5G46530, AT5G47290, AT5G47300, AT5G48710, AT5G51530, AT5G52090, AT5G52490, AT5G52780, AT5G52930, AT5G53230, AT5G53240, AT5G53490,
AT5G53592, AT5G53680, AT5G53720, AT5G54100, AT5G54240, AT5G54420, AT5G55150, AT5G55750, AT5G56370, AT5G57080, AT5G57570, AT5G57760, AT5G58210, AT5G59930, AT5G61110, AT5G62820, AT5G62860, AT5G63690, AT5G66052, AT5G67640, AT5MAT, ATA27, ATCSLA15, AtIPCS3, ATL8,
ATSUV3, BGLU5, BIGYIN, bZIP42, bZIP75, CA2, CASP5, CAX4, CCR3, CDPK6, CEN2, CER1, CHR38, CKX5, CNGC16, CNI1, COL1, CPK18, CPK20, CPK5, CPT, cPT9, CRK18, CRR1, CSLB01,
CSLB02, CYCA3;3, CYP81D8, CYP86C2, CYP94D1, CYP96A14P, CYS1, DBR1, DEG3, DPE1, EC1.2, EDA12, EMB2785, EMB3114, EXPA17, FLA21, ftsh10, FUT10, GAD5, GAE2, GATB, GC2, GGPS6, GH9B5, GLP10,
GLYI8, GolS10, GPX2, GRF8, GSTF12, GTG1, HEMA2, HEMA3, HINT 2, HLECRK, HSP17.4, HTA10, HUA2, IGMT1, ILL5, iPGAM1, JAZ7, KRP6, MAP1D, MGE1, MIR842, MIR861, MPK14, MYB16, MYB86,
NAC017, NAC024, NAC045, NDA1, NDB2, NDB3, NF-YB2, NTRB, NUDT24, OCT5, ORC1B, PELPK2, PERK12, PEX22, PHB5, PHB7, PHYB, PLA2A, PP2-B5, PPD5, PRA1.A3, PRK5, PRMT10, PRT1, PUM21,
PUP10, RGP3, RHD1, RHS6, RLP36, RLP37, ROC4, ROPGEF9, RPL12-B, RR20, RTFL9, SAC52, SAMDC, SCPL43, SCRL1, SFH12, SK10, sks10, smB, ST4C, STP11, SUC9, TAF11b, TBL34, TET2,
TIM, TIM50, TOC159, TPX2, U6-29, UBP14, UGT73C6, UGT76D1, VRN5, WRKY23, WRKY8, XGD1, XTH18, ZIP4, ZR3
